L-valine degradation in Mycoplana dimorpha

Class: Amino-acid degradation. Proteins placed by automatic annotation (unreviewed entries).

Member: 3-hydroxyisobutyrate dehydrogenase (EC 1.1.1.31). Genes: C7449_10953 (A0A2T5AXJ3), C7449_103196 (A0A2T5BB14)
  3-hydroxy-2-methylpropanoate + NAD(+) = 2-methyl-3-oxopropanoate + NADH + H(+) [RHEA:17681]
